Urate degradation in Pararhodobacter marinus

Class: Purine metabolism. Proteins placed by automatic annotation (unreviewed entries).

Sub-pathway: (S)-allantoin from urate
Step 3 of 3: 2-oxo-4-hydroxy-4-carboxy-5-ureidoimidazoline decarboxylase (EC 4.1.1.97). Genes: uraD (C4N9_07870, A0A2U2CCS8)
  5-hydroxy-2-oxo-4-ureido-2,5-dihydro-1H-imidazole-5-carboxylate + H(+) = (S)-allantoin + CO2 [RHEA:26301]

Not placed at a step:
Other members. Genes: C4N9_12365 (A0A2U2C8D6)
